Organism: Asparagus officinalis
Source: MapMan bin assignment (PLAZA 5.0)

Component (1):
evm.TU.AsparagusV1_06.730.V1.1

Component (2):
evm.TU.AsparagusV1_08.3215.V1.1, evm.TU.AsparagusV1_05.1951.V1.1

MapMan bin: RNA processing > organelle machinery > pre-mRNA splicing > plastidial RNA splicing > group-II intron splicing > CRS2-CAF splicing factor complexes
Identifier: 16.11.4.1.1.9
Parent bin: RNA processing > organelle machinery > pre-mRNA splicing > plastidial RNA splicing > group-II intron splicing
Child terms with annotated genes: RNA processing > organelle machinery > pre-mRNA splicing > plastidial RNA splicing > group-II intron splicing > CRS2-CAF splicing factor complexes > component CRS2 (1); RNA processing > organelle machinery > pre-mRNA splicing > plastidial RNA splicing > group-II intron splicing > CRS2-CAF splicing factor complexes > component CAF (2)
